# ABC transporters - Clavibacter capsici
KEGG pathway ccap02010
Organism: Clavibacter capsici (Prokaryotes > Bacteria > Actinomycetota > Clavibacter)
Genes are placed on KEGG's reference pathway by orthology. The organism may not use every step.
Class: Environmental Information Processing > Membrane transport

[Interactions and regulation (reference wiring, genes placed by orthology)]
* Orthophosphate is linked to the complex of AES38_12095 [pstB] + AES38_12090 [pstA] + AES38_12085 [pstC] + AES38_12080 [pstS] (relation type not given).
* Orthophosphoric monoester is linked to the complex of AES38_10710 [phnC] + AES38_10700 [phnE]/AES38_10705 [phnE] + AES38_10715 [phnD] (relation type not given).
* Alkanesulfonate is linked to the complex of AES38_08680 [ssuB] + AES38_08670 [ssuC] + AES38_08675 [ssuA] (relation type not given).
* Lipo-oligosaccharide is linked to the complex of AES38_04245 [nodI] + AES38_04250 [nodJ]/AES38_04255 [nodJ] (relation type not given).
* Hemine is linked to the complex of AES38_13275 [hrtA] + AES38_13280 [hrtB] (relation type not given).
* Fe3+ is linked to the complex of AES38_06185 [afuC] + AES38_06180 [afuB] + AES38_06190 [afuA] (relation type not given).
* Molybdate is linked to the complex of AES38_11305 [modC] + AES38_11310 [modB] + AES38_11315 [modA] (relation type not given).
* L-Cystine is linked to the complex of glnQ + AES38_12700 [tcyB] + AES38_12705 [tcyA] (relation type not given).
* L-Glutamate is linked to the complex of AES38_09770 [gluA] + AES38_09755 [gluD] + AES38_09760 [gluC] + AES38_09765 [gluB] (relation type not given).
* Maltose/Maltodextrin is linked to AES38_11980 [msmX] (relation type not given).
* Betaine/Choline/L-Proline is linked to the complex of AES38_07275 [opuA]/AES38_08225 [opuA] + AES38_07280 [opuBD] group (AES38_07280 [opuBD], AES38_07285 [opuBD], AES38_08220 [opuBD], AES38_08230 [opuBD]) + AES38_07290 [opuC]/AES38_08235 [opuC] (relation type not given).
* Galactose oligosaccharide/Cyclomaltodextrin/Maltodextrin is linked to AES38_11980 [msmX] (relation type not given).
* L-Valine/L-Leucine/L-Isoleucine is linked to the complex of AES38_12390 [livF] + AES38_12385 [livG] + AES38_12380 [livM] + AES38_12375 [livH] + AES38_12395 [livK] (relation type not given).
* Melibiose/Raffinose/Isomaltotriose is linked to the complex of AES38_11980 [msmX] + AES38_01085 [msmG]/AES38_15065 [msmG] + AES38_01080 [msmF]/AES38_15060 [msmF] + AES38_01075 [msmE]/AES38_15055 [msmE] (relation type not given).
* Mannitol/D-Sorbitol is linked to AES38_11980 [msmX] (relation type not given).
* D-Methionine is linked to the complex of AES38_11150 [metN] + AES38_11145 [metI] + AES38_11155 [metQ] (relation type not given).
* Sucrose/Maltose/alpha,alpha-Trehalose is linked to the complex of AES38_03880 [aglE] + AES38_11980 [msmX] + AES38_03890 [aglG] + AES38_03885 [aglF] (relation type not given).
* Glutathione is linked to the complex of AES38_10665 [gsiD] + AES38_10670 [gsiC] + AES38_10650 [gsiB]/AES38_10675 [gsiB] (relation type not given).
* Cellobiose is linked to the complex of AES38_11980 [msmX] + AES38_01005 [cebG]/AES38_01380 [cebG] + AES38_01000 [cebF]/AES38_01375 [cebF] + AES38_00995 [cebE]/AES38_01370 [cebE] (relation type not given).
* alpha-1,5-L-Arabinobiose/alpha-1,5-L-Arabinotriose/alpha-1,5-L-Arabinotetraose is linked to AES38_11980 [msmX] (relation type not given).
* Chitobiose is linked to AES38_11980 [msmX] (relation type not given).
* Coelichelin/Fe-enterobactin is linked to the complex of AES38_14295 [fagD] + AES38_14290 [fepD] + fecE + AES38_14285 [fepG] (relation type not given).
* Fe(III)hydroxamate is linked to the complex of AES38_00420 [fhuD] + AES38_00425 [fhuB] + fecE (relation type not given).
* D-Glucose/D-Mannose is linked to AES38_11980 [msmX] (relation type not given).
* Adenosine/Inosine/Uridine is linked to the complex of AES38_04410 [bmpA]/AES38_04415 [bmpA] + AES38_04430 [nupC] + AES38_04420 [nupA] + AES38_04425 [nupB] (relation type not given).
* AI-2/D-Ribose/D-Xylose is linked to the complex of AES38_02490 [rbsA] + AES38_02485 [rbsC] + AES38_02480 [rbsB] (relation type not given).
* Biotin is linked to the complex of AES38_07840 [bioN] + AES38_07835 [bioM] + AES38_07830 [bioY] (relation type not given).
* D-Fructose is linked to the complex of AES38_13800 [frcA] + AES38_13795 [frcC] + AES38_13790 [frcB] (relation type not given).
* Biotin is linked to the complex of AES38_06800 [ecfT] + AES38_07830 [bioY] (relation type not given).
* sn-Glycerol 3-phosphate is linked to the complex of AES38_10905 [ugpE] + AES38_10910 [ugpA] + AES38_10900 [ugpB] (relation type not given).

[Genes]
* AES38_08675: ABC transporter substrate-binding protein [K15553]
* AES38_08670: nitrate ABC transporter permease [K15554]
* AES38_08680: ABC transporter [K15555; EC 7.6.2.14]
* AES38_11315: molybdate-binding protein [K02020]
* AES38_11310: molybdenum ABC transporter permease [K02018]
* AES38_11305: molybdenum ABC transporter ATP-binding protein [K02017; EC 7.3.2.5]
* AES38_06190: ABC transporter substrate-binding protein [K02012]
* AES38_06180: iron ABC transporter permease [K02011]
* AES38_06185: ABC transporter [K02010; EC 7.2.2.7]
* AES38_07290: glycine/betaine ABC transporter [K05845]
* AES38_08235: glycine/betaine ABC transporter substrate-binding protein [K05845]
* AES38_07280: ABC transporter permease [K05846]
* AES38_07285: glycine/betaine ABC transporter permease [K05846]
* AES38_08220: ABC transporter permease [K05846]
* AES38_08230: ABC transporter permease [K05846]
* AES38_07275: ABC transporter ATP-binding protein [K05847; EC 7.6.2.9]
* AES38_08225: ABC transporter [K05847; EC 7.6.2.9]
* AES38_11980: sugar ABC transporter ATP-binding protein [K10112; EC 7.5.2.-]
* AES38_01075: sugar ABC transporter substrate-binding protein [K10117]
* AES38_15055: sugar-binding protein [K10117]
* AES38_01080: sugar ABC transporter permease [K10118]
* AES38_15060: ABC transporter permease [K10118]
* AES38_01085: thiamine ABC transporter ATP-binding protein [K10119]
* AES38_15065: sugar ABC transporter permease [K10119]
* AES38_03880: sugar ABC transporter substrate-binding protein [K10232]
* AES38_03885: ABC transporter permease [K10233]
* AES38_03890: sugar ABC transporter permease [K10234]
* AES38_00995: hypothetical protein [K10240]
* AES38_01370: sugar ABC transporter substrate-binding protein [K10240]
* AES38_01000: ABC transporter permease [K10241]
* AES38_01375: cytochrome C biogenesis protein [K10241]
* AES38_01005: sugar ABC transporter permease [K10242]
* AES38_01380: sugar ABC transporter permease [K10242]
* AES38_03945: sugar ABC transporter substrate-binding protein [K10546]
* AES38_05830: ABC transporter substrate-binding protein [K10546]
* AES38_03955: sugar ABC transporter permease [K10547]
* AES38_05840: sugar ABC transporter permease [K10547]
* AES38_03950: ABC transporter ATP-binding protein [K10548; EC 7.5.2.-]
* AES38_05835: ABC transporter ATP-binding protein [K10548; EC 7.5.2.-]
* AES38_04410: hypothetical protein [K07335]
* AES38_04415: hypothetical protein [K07335]
* AES38_04425: ABC transporter permease [K23535]
* AES38_04430: ABC transporter permease [K23536]
* AES38_04420: heme ABC transporter ATP-binding protein [K23537]
* AES38_02480: LacI family transcriptional regulator [K10439]
* AES38_02485: ABC transporter permease [K10440]
* AES38_02490: ABC transporter ATP-binding protein [K10441; EC 7.5.2.7]
* AES38_13790: sugar ABC transporter [K10552]
* AES38_13795: ABC transporter permease [K10553]
* AES38_13800: sugar ABC transporter ATP-binding protein [K10554]
* AES38_10900: sugar ABC transporter substrate-binding protein [K05813]
* AES38_10910: glycerol-3-phosphate ABC transporter permease [K05814]
* AES38_10905: glycerol-3-phosphate ABC transporter permease [K05815]
* AES38_12080: phosphate ABC transporter substrate-binding protein [K02040]
* AES38_12085: phosphate ABC transporter permease [K02037]
* AES38_12090: phosphate ABC transporter permease [K02038]
* AES38_12095: phosphate import ATP-binding protein PstB [K02036; EC 7.3.2.1]
* AES38_10715: phosphate ABC transporter substrate-binding protein [K02044]
* AES38_10700: phosphonate ABC transporter permease [K02042]
* AES38_10705: phosphonate ABC transporter permease [K02042]
* AES38_10710: phosphonate ABC transporter ATP-binding protein [K02041; EC 7.3.2.2]
* AES38_09765: ABC transporter substrate-binding protein [K10005]
* AES38_09760: amino acid ABC transporter permease [K10006]
* AES38_09755: glutamate ABC transporter permease [K10007]
* AES38_09770: glutamate ABC transporter ATP-binding protein [K10008; EC 7.4.2.1]
* AES38_12705: polar amino acid ABC transporter substrate-binding protein [K02424]
* AES38_12700: amino acid ABC transporter permease [K10009]
* glnQ (AES38_12695): glutamine ABC transporter ATP-binding protein [K10010; EC 7.4.2.1]
* AES38_12395: branched-chain amino acid ABC transporter substrate-binding protein [K01999]
* AES38_12375: branched-chain amino acid ABC transporter permease [K01997]
* AES38_12380: branched-chain amino acid ABC transporter permease [K01998]
* AES38_12385: branched-chain amino acid ABC transporter ATP-binding protein [K01995]
* AES38_12390: branched-chain amino acid ABC transporter ATP-binding protein [K01996]
* AES38_11155: methionine ABC transporter substrate-binding protein [K02073]
* AES38_11145: methionine ABC transporter ATP-binding protein [K02072]
* AES38_11150: methionine ABC transporter ATP-binding protein [K02071]
* AES38_10650: peptide ABC transporter substrate-binding protein [K13889]
* AES38_10675: peptide ABC transporter substrate-binding protein [K13889]
* AES38_10670: ABC transporter permease [K13890]
* AES38_10665: ABC transporter permease [K13891]
* AES38_14295: ABC transporter substrate-binding protein [K25286]
* AES38_14290: ABC transporter permease [K23186]
* AES38_14285: iron ABC transporter permease [K23187]
* fecE (AES38_14280): iron-dicitrate transporter ATP-binding subunit [K23188; EC 7.2.2.17, 7.2.2.-]
* AES38_00420: ABC transporter substrate-binding protein [K23227]
* AES38_00425: ABC transporter permease [K23228]
* fecE (AES38_00415): iron-dicitrate transporter ATP-binding subunit [K10829; EC 7.2.2.16]
* AES38_07830: biotin biosynthesis protein BioC [K03523]
* AES38_07840: cobalt ABC transporter permease [K16783]
* AES38_07835: cobalt ABC transporter ATPase [K16784; EC 7.6.2.-]
* AES38_06800: ABC transporter [K16785]
* AES38_04250: ABC transporter [K09694]
* AES38_04255: ABC transporter [K09694]
* AES38_04245: ABC transporter [K09695]
* AES38_13280: ABC transporter substrate-binding protein [K09813]
* AES38_13275: ABC transporter ATP-binding protein [K09814; EC 7.6.2.-]
* AES38_06170: cell division protein FtsX [K09811]
* AES38_06165: ABC transporter ATP-binding protein [K09812]
* AES38_07350: ABC transporter ATP-binding protein [K16012]
* AES38_07345: ABC transporter ATP-binding protein [K16013]
* AES38_02830: ABC transporter [K18230]
